VTN
Organism: Bos taurus

Receptors in cell-cell communication lists:
- C1QBP (Complement component 1 Q subcomponent-binding protein, mitochondrial): listed by ConnectomeDB2025; inferred from the human pair; PMID 8900153
- IGSF23: listed by ConnectomeDB2025; inferred from the human pair; PMID 11437656
- ITGA2B: listed by ConnectomeDB2025; inferred from the human pair; PMID 1692034
- ITGA5 (Integrin alpha-5): listed by ConnectomeDB2025; inferred from the human pair; PMID 11331280
- ITGA8: listed by ConnectomeDB2025; inferred from the human pair; PMID 7559467
- ITGAV (Integrin alpha-V): listed by ConnectomeDB2025; inferred from the human pair; PMID 11156415, 1532572, 1693626, 1694173, 18599809, 23154389, 33526813
- ITGB1 (Integrin beta-1): listed by ConnectomeDB2025; inferred from the human pair; PMID 7559467
- ITGB3: listed by ConnectomeDB2025; inferred from the human pair; PMID 11331280, 1692034, 1693626
- ITGB5 (Integrin beta-5): listed by ConnectomeDB2025; inferred from the human pair; PMID 1532572, 1694173, 18599809
- ITGB6 (Integrin beta-6): listed by ConnectomeDB2025; inferred from the human pair; PMID 33526813
- ITGB8: listed by ConnectomeDB2025; inferred from the human pair; PMID 11156415
- PLAUR (Urokinase plasminogen activator surface receptor): listed by ConnectomeDB2025; inferred from the human pair; PMID 8830783